Glycine and Serine Metabolism in Sphingobium japonicum UT26S
Subsystem of EMBL GEMs Sphingobium japonicum UT26S, a genome-scale metabolic model of Sphingobium japonicum UT26S. It holds 8 reactions and 9 genes.
The model file names no subsystems; reactions are grouped by the subsystem or pathway that their identifiers have in BiGG, VMH, KEGG or MetaCyc, so a group may be only a fragment of its pathway.

1. D-serine dehydrogenase (DSERDHr)
   NADP+ + D-Serine <=> 2-Aminomalonate semialdehyde + H+ + NADPH  (cytosol)
   Genes: SJA_RS12300

2. L-serine dehydrogenase (LSERDHr), EC 1.1.1.276
   NADP+ + L-Serine <=> 2-Aminomalonate semialdehyde + H+ + NADPH  (cytosol)
   Genes: SJA_RS00640 or SJA_RS12300

3. Phosphoglycerate dehydrogenase (PGCD), EC 1.1.1.95
   3-Phospho-D-glycerate + NAD+ => 3-Phosphohydroxypyruvate + H+ + NADH  (cytosol)
   Genes: serA

4. Phosphoserine transaminase (PSERT), EC 2.6.1.52
   3-Phosphohydroxypyruvate + L-Glutamate => 2-Oxoglutarate + O-Phospho-L-serine  (cytosol)
   Genes: SJA_RS00905

5. Phosphoserine phosphatase (L-serine) (PSP_L), EC 3.1.3.3
   H2O + O-Phospho-L-serine => Phosphate + L-Serine  (cytosol)
   Genes: serB

6. Glycine hydroxymethyltransferase, reversible (GHMT2r), EC 2.1.2.1
   L-Serine + 5,6,7,8-Tetrahydrofolate <=> Glycine + H2O + 5,10-Methylenetetrahydrofolate  (cytosol)
   Genes: glyA

7. L-serine deaminase (SERD_L), EC 4.3.1.19
   L-Serine => Ammonium + Pyruvate  (cytosol)
   Genes: SJA_RS07175 or SJA_RS06015

8. L-threonine dehydrogenase (THRD), EC 1.1.1.103
   NAD+ + L-Threonine => L-2-Amino-3-oxobutanoate + H+ + NADH  (cytosol)
   Genes: SJA_RS05215